A KEGG organism pathway
Organism: Xanthomonas perforans (Prokaryotes > Bacteria > other Gammaproteobacteria > Xanthomonas)
Derived from the reference map by orthology, which does not show that the pathway is active here.

[Reactions]
trans-Cinnamate => cis-3-(3-Carboxyethenyl)-3,5-cyclohexadiene-1,2-diol. trans-Cinnamate + Oxygen + NADH + H+ <=> cis-3-(3-Carboxyethenyl)-3,5-cyclohexadiene-1,2-diol + NAD+ (R06783, EC 1.14.12.19). Catalysed by 3-phenylpropionate/trans-cinnamate dioxygenase ferredoxin reductase component: BJD13_05020; 3-phenylpropionate/trans-cinnamate dioxygenase ferredoxin component: BJD13_01940.
2-Hydroxy-2,4-pentadienoate => 4-Hydroxy-2-oxopentanoate. 2-Hydroxy-2,4-pentadienoate + H2O <=> 4-Hydroxy-2-oxopentanoate (R02601, EC 4.2.1.80). Catalysed by 2-keto-4-pentenoate hydratase: BJD13_16260.
Phenylpropanoate => cis-3-(Carboxy-ethyl)-3,5-cyclo-hexadiene-1,2-diol. Phenylpropanoate + Oxygen + NADH + H+ <=> cis-3-(Carboxy-ethyl)-3,5-cyclo-hexadiene-1,2-diol + NAD+ (R06782, EC 1.14.12.19). Catalysed by 3-phenylpropionate/trans-cinnamate dioxygenase ferredoxin reductase component: BJD13_05020; 3-phenylpropionate/trans-cinnamate dioxygenase ferredoxin component: BJD13_01940.
Phenylpyruvate <=> L-Phenylalanine. L-Phenylalanine + 2-Oxoglutarate <=> Phenylpyruvate + L-Glutamate (R00694, EC 2.6.1.57, 2.6.1.9). Catalysed by histidinol-phosphate aminotransferase: BJD13_08460, BJD13_22040, BJD13_07200; aromatic-amino-acid transaminase: BJD13_16475.
D-Phenylalanine => Phenylpyruvate. D-Phenylalanine + H2O + Quinone <=> Phenylpyruvate + Ammonia + Hydroquinone (R01374, EC 1.4.5.1). Catalysed by D-amino-acid dehydrogenase: BJD13_20710, BJD13_02870.
Phenylpyruvate => 2-Hydroxyphenylacetate. Phenylpyruvate + Oxygen <=> 2-Hydroxyphenylacetate + CO2 (R01372, EC 1.13.11.27). Catalysed by 4-hydroxyphenylpyruvate dioxygenase: BJD13_14615.
2-Phenylacetamide => Phenylacetic acid. 2-Phenylacetamide + H2O <=> Phenylacetic acid + Ammonia (R02540, EC 3.5.1.4). Catalysed by amidase: BJD13_11760.
L-Phenylalanine => 2-Phenylacetamide. L-Phenylalanine + Oxygen <=> 2-Phenylacetamide + CO2 (R00698, EC 1.11.1.21). Catalysed by catalase-peroxidase: BJD13_10130.
Phenethylamine <=> Phenylacetaldehyde. Phenethylamine + Oxygen + H2O <=> Phenylacetaldehyde + Ammonia + Hydrogen peroxide (R02613, EC 1.4.3.4). Catalysed by monoamine oxidase: BJD13_22025.
L-Phenylalanine => L-Tyrosine. Tetrahydrobiopterin + L-Phenylalanine + Oxygen <=> Dihydrobiopterin + L-Tyrosine + H2O (R01795, EC 1.14.16.1). Catalysed by phenylalanine-4-hydroxylase: BJD13_16205.

The pathway described above: Phenylalanine metabolism - Xanthomonas perforans
KEGG pathway xpe00360
Class: Metabolism > Amino acid metabolism
